ORGLA04G0126700 targets
Oryza glaberrima, PlantRegMap

Method: promoter motif matches that lie in conserved elements or pass the FunTFBS conservation filter

Targets with a functional binding site (FunTFBS) (28):
ORGLA07G0211900, EPlOGLG00000039054, EPlOGLG00000029357, ORGLA08G0164600, EPlOGLG00000009753, EPlOGLG00000026864, EPlOGLG00000000275, ORGLA05G0034300, ORGLA06G0055300, EPlOGLG00000032511, ORGLA05G0078900, EPlOGLG00000013462, EPlOGLG00000028024, EPlOGLG00000016738, EPlOGLG00000027869, EPlOGLG00000034091, ORGLA06G0027900, EPlOGLG00000031898, EPlOGLG00000030465, EPlOGLG00000024931, ORGLA06G0130100, EPlOGLG00000006409, EPlOGLG00000030131, ORGLA10G0017600, EPlOGLG00000005467,
ORGLA03G0236500, EPlOGLG00000037460, EPlOGLG00000020187

Targets with a motif in a conserved element (107):
EPlOGLG00000018550, EPlOGLG00000015945, ORGLA02G0257500, ORGLA05G0122100, ORGLA02G0314200, ORGLA03G0233600, ORGLA03G0339400, EPlOGLG00000039770, ORGLA02G0215900, ORGLA06G0166900, EPlOGLG00000022390, EPlOGLG00000013205, EPlOGLG00000007058, ORGLA02G0063600, ORGLA01G0239400, ORGLA03G0135300, EPlOGLG00000034090, ORGLA04G0023000, EPlOGLG00000015508, EPlOGLG00000007674, ORGLA08G0030200, ORGLA07G0169100, ORGLA12G0188400, ORGLA12G0196600, ORGLA03G0006400,
EPlOGLG00000023595, ORGLA03G0131800, EPlOGLG00000006727, EPlOGLG00000022940, EPlOGLG00000013606, ORGLA04G0046600, ORGLA03G0159900, EPlOGLG00000017856, EPlOGLG00000038826, EPlOGLG00000010202, EPlOGLG00000036250, EPlOGLG00000014234, rpl33, ORGLA09G0150100, ORGLA02G0061200, EPlOGLG00000012640, EPlOGLG00000026574, ORGLA08G0032600, ORGLA06G0018500, EPlOGLG00000009947, EPlOGLG00000004889, EPlOGLG00000015013, ORGLA03G0415100, EPlOGLG00000015749, ORGLA01G0281300,
EPlOGLG00000022575, EPlOGLG00000033263, ORGLA01G0280700, EPlOGLG00000006468, ORGLA07G0136000, ORGLA06G0006700, ORGLA04G0193200, EPlOGLG00000014807, EPlOGLG00000001200, EPlOGLG00000023066, EPlOGLG00000024458, EPlOGLG00000020786, EPlOGLG00000010716, EPlOGLG00000026997, ORGLA08G0117900, EPlOGLG00000005765, EPlOGLG00000024530, ORGLA02G0072700, EPlOGLG00000006661, EPlOGLG00000040303, ORGLA07G0044200, EPlOGLG00000036665, EPlOGLG00000034764, EPlOGLG00000026745, ORGLA11G0159900,
EPlOGLG00000005275, EPlOGLG00000023596, EPlOGLG00000020426, EPlOGLG00000039720, ORGLA07G0050600, EPlOGLG00000025984, EPlOGLG00000022015, EPlOGLG00000008909, EPlOGLG00000020571, EPlOGLG00000034591, ORGLA04G0244100, ORGLA03G0181200, EPlOGLG00000021900, EPlOGLG00000025011, ORGLA06G0208500, ORGLA03G0153100, EPlOGLG00000039716, ORGLA01G0254900, EPlOGLG00000019012, ORGLA07G0196300, EPlOGLG00000010195, ORGLA09G0143900, EPlOGLG00000006528, EPlOGLG00000012619, ORGLA02G0154200,
EPlOGLG00000025652, ORGLA04G0216100, EPlOGLG00000005669, ORGLA12G0047100, EPlOGLG00000034970, EPlOGLG00000032703, EPlOGLG00000040868
